L-serine biosynthesis in Trametes versicolor FP-101664 SS1

Class: Amino-acid biosynthesis. Proteins placed by automatic annotation (unreviewed entries).

Sub-pathway: L-serine from 3-phospho-D-glycerate
Step 2 of 3: phosphoserine transaminase (EC 2.6.1.52). Genes: TRAVEDRAFT_156844 (R7S7T6)
  O-phospho-L-serine + 2-oxoglutarate = 3-phosphooxypyruvate + L-glutamate [RHEA:14329]
  4-(phosphooxy)-L-threonine + 2-oxoglutarate = (R)-3-hydroxy-2-oxo-4-phosphooxybutanoate + L-glutamate [RHEA:16573]
